Organism: Ligilactobacillus hayakitensis DSM 18933 = JCM 14209. Proteins placed by automatic annotation (unreviewed entries).

Sub-pathway: AMP from IMP
Step 1 of 2: adenylosuccinate synthase (EC 6.3.4.4). Genes: purA (FC40_GL001412, A0A0R1WP65)
  IMP + L-aspartate + GTP = N(6)-(1,2-dicarboxyethyl)-AMP + GDP + phosphate + 2 H(+) [RHEA:15753]
Step 2 of 2: adenylosuccinate lyase (EC 4.3.2.2). Genes: FC40_GL000546 (A0A0R1WSD1)
  (2S)-2-[5-amino-1-(5-phospho-beta-D-ribosyl)imidazole-4-carboxamido]succinate = 5-amino-1-(5-phospho-beta-D-ribosyl)imidazole-4-carboxamide + fumarate [RHEA:23920]
  N(6)-(1,2-dicarboxyethyl)-AMP = fumarate + AMP [RHEA:16853]

Pathway: AMP biosynthesis via de novo pathway (purine metabolism) in Ligilactobacillus hayakitensis DSM 18933 = JCM 14209.
